Organism: Affinirhizobium rhizoryzae. Proteins placed by automatic annotation (unreviewed entries).

Sub-pathway: XMP from IMP
Step 1 of 1: IMP dehydrogenase (EC 1.1.1.205). Genes: guaB (GGQ72_001605, A0A7W6LF54)
  IMP + NAD(+) + H2O = XMP + NADH + H(+) [RHEA:11708]

Pathway: XMP biosynthesis via de novo pathway (purine metabolism) in Affinirhizobium rhizoryzae.
